Bile acid recycling in Homo sapiens
Subsystem of ecHumanGEM_batch (ecModels, model), a genome-scale metabolic model of Homo sapiens. It holds 57 reactions and 16 genes.

- ATP [cytosol] + bilirubin-bisglucuronoside [cytosol] + H2O [cytosol] => ADP [cytosol] + bilirubin-bisglucuronoside [extracellular] + H+ [cytosol] + Pi [cytosol]. HMR_1896, encoded by ABCC2 or ABCC1 or ABCC3.
- H2O + sulfoglycolithocholate + 4.2867e-05 prot_P08842 => glycolithocholate + H+ + sulfate in the cytosol. (No1), encoded by STS.
- ATP [cytosol] + chenodiol [cytosol] + H2O [cytosol] => ADP [cytosol] + chenodiol [extracellular] + H+ [cytosol] + Pi [cytosol]. HMR_1853, encoded by ABCC2 or ABCC1.
- chenodiol [extracellular] + 2 Na+ [extracellular] => chenodiol [cytosol] + 2 Na+ [cytosol]. HMR_1864, encoded by SLC10A1 or SLC10A2.
- chenodiol [cytosol] + glutathionyl-leukotriene C4 [extracellular] + HCO3- [extracellular] => chenodiol [extracellular] + glutathionyl-leukotriene C4 [cytosol] + HCO3- [cytosol]. (reversible), encoded by SLC7A9 or SLCO1A2 or SLCO1B3.
- chenodiol [extracellular] + glutathionyl-leukotriene C4 [cytosol] + HCO3- [cytosol] => chenodiol [cytosol] + glutathionyl-leukotriene C4 [extracellular] + HCO3- [extracellular]. HMR_1886, encoded by SLC7A9 or SLCO1A2 or SLCO1B3.
- chenodiol [cytosol] + HCO3- [extracellular] + S-glutathionyl-2-4-dinitrobenzene [extracellular] => chenodiol [extracellular] + HCO3- [cytosol] + S-glutathionyl-2-4-dinitrobenzene [cytosol]. (reversible), encoded by SLC7A9 or SLCO1A2 or SLCO1B3.
- chenodiol [extracellular] + HCO3- [cytosol] + S-glutathionyl-2-4-dinitrobenzene [cytosol] => chenodiol [cytosol] + HCO3- [extracellular] + S-glutathionyl-2-4-dinitrobenzene [extracellular]. HMR_1887, encoded by SLC7A9 or SLCO1A2 or SLCO1B3.
- chenodiol [cytosol] + HCO3- [extracellular] + S-glutathionyl-ethacrynic acid [extracellular] => chenodiol [extracellular] + HCO3- [cytosol] + S-glutathionyl-ethacrynic acid [cytosol]. (reversible), encoded by SLC7A9 or SLCO1A2 or SLCO1B3.
- chenodiol [extracellular] + HCO3- [cytosol] + S-glutathionyl-ethacrynic acid [cytosol] => chenodiol [cytosol] + HCO3- [extracellular] + S-glutathionyl-ethacrynic acid [extracellular]. HMR_1888, encoded by SLC7A9 or SLCO1A2 or SLCO1B3.
- cholate [cytosol] + GSH [extracellular] + HCO3- [extracellular] => cholate [extracellular] + GSH [cytosol] + HCO3- [cytosol]. (reversible), encoded by SLC7A9 or SLCO1A2 or SLCO1B3.
- cholate [extracellular] + GSH [cytosol] + HCO3- [cytosol] => cholate [cytosol] + GSH [extracellular] + HCO3- [extracellular]. HMR_1875, encoded by SLC7A9 or SLCO1A2 or SLCO1B3.
- cholate [cytosol] + glutathionyl-leukotriene C4 [extracellular] + HCO3- [extracellular] => cholate [extracellular] + glutathionyl-leukotriene C4 [cytosol] + HCO3- [cytosol]. (reversible), encoded by SLC7A9 or SLCO1A2 or SLCO1B3.
- cholate [extracellular] + glutathionyl-leukotriene C4 [cytosol] + HCO3- [cytosol] => cholate [cytosol] + glutathionyl-leukotriene C4 [extracellular] + HCO3- [extracellular]. HMR_1880, encoded by SLC7A9 or SLCO1A2 or SLCO1B3.
- cholate [cytosol] + HCO3- [extracellular] + S-glutathionyl-2-4-dinitrobenzene [extracellular] => cholate [extracellular] + HCO3- [cytosol] + S-glutathionyl-2-4-dinitrobenzene [cytosol]. (reversible), encoded by SLC7A9 or SLCO1A2 or SLCO1B3.
- cholate [extracellular] + HCO3- [cytosol] + S-glutathionyl-2-4-dinitrobenzene [cytosol] => cholate [cytosol] + HCO3- [extracellular] + S-glutathionyl-2-4-dinitrobenzene [extracellular]. HMR_1881, encoded by SLC7A9 or SLCO1A2 or SLCO1B3.
- cholate [cytosol] + HCO3- [extracellular] + S-glutathionyl-ethacrynic acid [extracellular] => cholate [extracellular] + HCO3- [cytosol] + S-glutathionyl-ethacrynic acid [cytosol]. (reversible), encoded by SLC7A9 or SLCO1A2 or SLCO1B3.
- cholate [extracellular] + HCO3- [cytosol] + S-glutathionyl-ethacrynic acid [cytosol] => cholate [cytosol] + HCO3- [extracellular] + S-glutathionyl-ethacrynic acid [extracellular]. HMR_1882, encoded by SLC7A9 or SLCO1A2 or SLCO1B3.
- glycocholate [cytosol] + GSH [extracellular] + HCO3- [extracellular] => glycocholate [extracellular] + GSH [cytosol] + HCO3- [cytosol]. (reversible), encoded by SLC7A9 or SLCO1A2 or SLCO1B3.
- glycocholate [extracellular] + Na+ [extracellular] => glycocholate [cytosol] + Na+ [cytosol]. HMR_1862, encoded by SLC10A1 or SLC10A2.
- ATP [cytosol] + glycocholate [cytosol] + H2O [cytosol] => ADP [cytosol] + glycocholate [extracellular] + H+ [cytosol] + Pi [cytosol]. HMR_1868, encoded by ABCB11 or ABCC3 or ABCC4 or SLC51A or SLC51B or ABCC11.
- glycocholate [extracellular] + 2 Na+ [extracellular] => glycocholate [cytosol] + 2 Na+ [cytosol]. HMR_1863, encoded by SLC10A1 or SLC10A2.
- glutathionyl-leukotriene C4 [extracellular] + glycocholate [cytosol] + HCO3- [extracellular] => glutathionyl-leukotriene C4 [cytosol] + glycocholate [extracellular] + HCO3- [cytosol]. (reversible), encoded by SLC7A9 or SLCO1A2 or SLCO1B3.
- glutathionyl-leukotriene C4 [cytosol] + glycocholate [extracellular] + HCO3- [cytosol] => glutathionyl-leukotriene C4 [extracellular] + glycocholate [cytosol] + HCO3- [extracellular]. HMR_1883, encoded by SLC7A9 or SLCO1A2 or SLCO1B3.
- glutathionyl-leukotriene C4 [extracellular] + HCO3- [extracellular] + taurocholate [cytosol] => glutathionyl-leukotriene C4 [cytosol] + HCO3- [cytosol] + taurocholate [extracellular]. (reversible), encoded by SLC7A9 or SLCO1A2 or SLCO1B3.
- glutathionyl-leukotriene C4 [cytosol] + HCO3- [cytosol] + taurocholate [extracellular] => glutathionyl-leukotriene C4 [extracellular] + HCO3- [extracellular] + taurocholate [cytosol]. HMR_1889, encoded by SLC7A9 or SLCO1A2 or SLCO1B3.
- glutathionyl-leukotriene C4 [extracellular] + HCO3- [extracellular] + taurochenodeoxycholate [cytosol] => glutathionyl-leukotriene C4 [cytosol] + HCO3- [cytosol] + taurochenodeoxycholate [extracellular]. (reversible), encoded by SLC7A9 or SLCO1A2 or SLCO1B3.
- glutathionyl-leukotriene C4 [cytosol] + HCO3- [cytosol] + taurochenodeoxycholate [extracellular] => glutathionyl-leukotriene C4 [extracellular] + HCO3- [extracellular] + taurochenodeoxycholate [cytosol]. HMR_1892, encoded by SLC7A9 or SLCO1A2 or SLCO1B3.
- GSH [extracellular] + HCO3- [extracellular] + taurocholate [cytosol] => GSH [cytosol] + HCO3- [cytosol] + taurocholate [extracellular]. (reversible), encoded by SLC7A9 or SLCO1A2 or SLCO1B3.
- glycocholate [extracellular] + GSH [cytosol] + HCO3- [cytosol] => glycocholate [cytosol] + GSH [extracellular] + HCO3- [extracellular]. HMR_1876, encoded by SLC7A9 or SLCO1A2 or SLCO1B3.
- glycocholate [cytosol] + HCO3- [extracellular] + S-glutathionyl-2-4-dinitrobenzene [extracellular] => glycocholate [extracellular] + HCO3- [cytosol] + S-glutathionyl-2-4-dinitrobenzene [cytosol]. (reversible), encoded by SLC7A9 or SLCO1A2 or SLCO1B3.
- glycocholate [extracellular] + HCO3- [cytosol] + S-glutathionyl-2-4-dinitrobenzene [cytosol] => glycocholate [cytosol] + HCO3- [extracellular] + S-glutathionyl-2-4-dinitrobenzene [extracellular]. HMR_1884, encoded by SLC7A9 or SLCO1A2 or SLCO1B3.
- glycocholate [cytosol] + HCO3- [extracellular] + S-glutathionyl-ethacrynic acid [extracellular] => glycocholate [extracellular] + HCO3- [cytosol] + S-glutathionyl-ethacrynic acid [cytosol]. (reversible), encoded by SLC7A9 or SLCO1A2 or SLCO1B3.
- glycocholate [extracellular] + HCO3- [cytosol] + S-glutathionyl-ethacrynic acid [cytosol] => glycocholate [cytosol] + HCO3- [extracellular] + S-glutathionyl-ethacrynic acid [extracellular]. HMR_1885, encoded by SLC7A9 or SLCO1A2 or SLCO1B3.
- GSH [extracellular] + HCO3- [extracellular] + taurochenodeoxycholate [cytosol] => GSH [cytosol] + HCO3- [cytosol] + taurochenodeoxycholate [extracellular]. (reversible), encoded by SLC7A9 or SLCO1A2 or SLCO1B3.
- GSH [cytosol] + HCO3- [cytosol] + taurocholate [extracellular] => GSH [extracellular] + HCO3- [extracellular] + taurocholate [cytosol]. HMR_1877, encoded by SLC7A9 or SLCO1A2 or SLCO1B3.
- HCO3- [extracellular] + S-glutathionyl-2-4-dinitrobenzene [extracellular] + taurocholate [cytosol] => HCO3- [cytosol] + S-glutathionyl-2-4-dinitrobenzene [cytosol] + taurocholate [extracellular]. (reversible), encoded by SLC7A9 or SLCO1A2 or SLCO1B3.
- GSH [cytosol] + HCO3- [cytosol] + taurochenodeoxycholate [extracellular] => GSH [extracellular] + HCO3- [extracellular] + taurochenodeoxycholate [cytosol]. HMR_1879, encoded by SLC7A9 or SLCO1A2 or SLCO1B3.
- HCO3- [extracellular] + S-glutathionyl-ethacrynic acid [extracellular] + taurocholate [cytosol] => HCO3- [cytosol] + S-glutathionyl-ethacrynic acid [cytosol] + taurocholate [extracellular]. (reversible), encoded by SLC7A9 or SLCO1A2 or SLCO1B3.
- HCO3- [cytosol] + S-glutathionyl-2-4-dinitrobenzene [cytosol] + taurocholate [extracellular] => HCO3- [extracellular] + S-glutathionyl-2-4-dinitrobenzene [extracellular] + taurocholate [cytosol]. HMR_1890, encoded by SLC7A9 or SLCO1A2 or SLCO1B3.
- HCO3- [extracellular] + S-glutathionyl-2-4-dinitrobenzene [extracellular] + taurochenodeoxycholate [cytosol] => HCO3- [cytosol] + S-glutathionyl-2-4-dinitrobenzene [cytosol] + taurochenodeoxycholate [extracellular]. (reversible), encoded by SLC7A9 or SLCO1A2 or SLCO1B3.
- HCO3- [cytosol] + S-glutathionyl-ethacrynic acid [cytosol] + taurocholate [extracellular] => HCO3- [extracellular] + S-glutathionyl-ethacrynic acid [extracellular] + taurocholate [cytosol]. HMR_1891, encoded by SLC7A9 or SLCO1A2 or SLCO1B3.
- HCO3- [extracellular] + S-glutathionyl-ethacrynic acid [extracellular] + taurochenodeoxycholate [cytosol] => HCO3- [cytosol] + S-glutathionyl-ethacrynic acid [cytosol] + taurochenodeoxycholate [extracellular]. (reversible), encoded by SLC7A9 or SLCO1A2 or SLCO1B3.
- HCO3- [cytosol] + S-glutathionyl-2-4-dinitrobenzene [cytosol] + taurochenodeoxycholate [extracellular] => HCO3- [extracellular] + S-glutathionyl-2-4-dinitrobenzene [extracellular] + taurochenodeoxycholate [cytosol]. HMR_1893, encoded by SLC7A9 or SLCO1A2 or SLCO1B3.
- ATP [cytosol] + H2O [cytosol] + taurochenodeoxycholate [cytosol] => ADP [cytosol] + H+ [cytosol] + Pi [cytosol] + taurochenodeoxycholate [extracellular]. HMR_1872, encoded by ABCB11 or ABCC1 or ABCC3 or ABCC4 or SLC51A or SLC51B.
- 2 Na+ [extracellular] + taurochenodeoxycholate [extracellular] => 2 Na+ [cytosol] + taurochenodeoxycholate [cytosol]. HMR_1866, encoded by SLC10A1 or SLC10A2.
- HCO3- [cytosol] + S-glutathionyl-ethacrynic acid [cytosol] + taurochenodeoxycholate [extracellular] => HCO3- [extracellular] + S-glutathionyl-ethacrynic acid [extracellular] + taurochenodeoxycholate [cytosol]. HMR_1894, encoded by SLC7A9 or SLCO1A2 or SLCO1B3.
- ATP [cytosol] + H2O [cytosol] + taurocholate [cytosol] => ADP [cytosol] + H+ [cytosol] + Pi [cytosol] + taurocholate [extracellular]. HMR_1870, encoded by ABCB11 or ABCC3 or ABCC4 or SLC51A or SLC51B or ABCC11.
- 2 Na+ [extracellular] + taurocholate [extracellular] => 2 Na+ [cytosol] + taurocholate [cytosol]. HMR_1865, encoded by SLC10A1 or SLC10A2.
- glycochenodeoxycholate [extracellular] + 2 Na+ [extracellular] => glycochenodeoxycholate [cytosol] + 2 Na+ [cytosol]. HMR_1867, encoded by SLC10A1 or SLC10A2.
- ATP [cytosol] + glycochenodeoxycholate [cytosol] + H2O [cytosol] => ADP [cytosol] + glycochenodeoxycholate [extracellular] + H+ [cytosol] + Pi [cytosol]. HMR_1874, encoded by ABCB11 or ABCC3 or ABCC4 or SLC51A or SLC51B.
- AMP + choloyl-CoA + PPi => pmet_HMR_1848 in the endoplasmic reticulum. (arm), encoded by SLC27A5 or SLC27A2.
- 4.6296e-05 prot_Q9Y2P5 [cytosol] + pmet_HMR_1848 [endoplasmic reticulum] => ATP [endoplasmic reticulum] + cholate [endoplasmic reticulum] + CoA [endoplasmic reticulum]. (No1), encoded by SLC27A5.
- ATP + cholate + CoA => pmet_HMR_1848_REV in the endoplasmic reticulum. (reversible) (arm), encoded by SLC27A5 or SLC27A2.
- 4.6296e-05 prot_Q9Y2P5 [cytosol] + pmet_HMR_1848_REV [endoplasmic reticulum] => AMP [endoplasmic reticulum] + choloyl-CoA [endoplasmic reticulum] + PPi [endoplasmic reticulum]. (reversible) (No1), encoded by SLC27A5.
- 4.6296e-05 prot_O14975 [cytosol] + pmet_HMR_1848_REV [endoplasmic reticulum] => AMP [endoplasmic reticulum] + choloyl-CoA [endoplasmic reticulum] + PPi [endoplasmic reticulum]. (reversible) (No2), encoded by SLC27A2.
- 4.6296e-05 prot_O14975 [cytosol] + pmet_HMR_1848 [endoplasmic reticulum] => ATP [endoplasmic reticulum] + cholate [endoplasmic reticulum] + CoA [endoplasmic reticulum]. (No2), encoded by SLC27A2.

Genes: ABCC2, ABCC1, SLC10A1, SLC10A2, ABCB11, ABCC3, ABCC4, SLC51A, SLC51B, ABCC11, SLC7A9, SLCO1A2, SLCO1B3, STS, SLC27A5, SLC27A2